Rpp21
Organism: Mus musculus (translated from human by orthology)
Evidence: text mining, prediction, high-throughput screens or automatic expansion of pathway diagrams; not curated as such by hand
Identifier: Q8R040
Protein name: Ribonuclease P protein subunit p21

Text-mined or predicted regulation:
- Transcription factors without a cited paper, each regulates transcription of Rpp21: Znf263 [PAZAR, DoRothEA confidence D]